DNA replication in Trachymyrmex septentrionalis

Class: Genetic information processing. Proteins placed by automatic annotation (unreviewed entries).

Member: ribonucleoside-diphosphate reductase (EC 1.17.4.1). Genes: ALC56_14793 (A0A195ES27), ALC56_13985 (A0A195EUL4)
  a 2'-deoxyribonucleoside 5'-diphosphate + [thioredoxin]-disulfide + H2O = a ribonucleoside 5'-diphosphate + [thioredoxin]-dithiol [RHEA:23252]
